Glycolysis in Lactobacillus kalixensis DSM 16043

Class: Carbohydrate degradation. Proteins placed by automatic annotation (unreviewed entries).

Sub-pathway: D-glyceraldehyde 3-phosphate and glycerone phosphate from D-glucose
Step 2 of 4: glucose-6-phosphate isomerase (EC 5.3.1.9). Genes: pgi (FC46_GL000697, A0A0R1UKC1)
  alpha-D-glucose 6-phosphate = beta-D-fructose 6-phosphate [RHEA:11816]
Step 3 of 4: 6-phosphofructokinase (EC 2.7.1.11). Genes: pfkA (FC46_GL001662, A0A0R1UBS5)
  beta-D-fructose 6-phosphate + ATP = beta-D-fructose 1,6-bisphosphate + ADP + H(+) [RHEA:16109]

Sub-pathway: D-glyceraldehyde 3-phosphate from glycerone phosphate
Step 1 of 1: triose-phosphate isomerase (EC 5.3.1.1). Genes: tpiA (FC46_GL000216, A0A0R1UGW7)
  D-glyceraldehyde 3-phosphate = dihydroxyacetone phosphate [RHEA:18585]

Sub-pathway: pyruvate from D-glyceraldehyde 3-phosphate
Step 2 of 5: phosphoglycerate kinase (EC 2.7.2.3). Genes: pgk (FC46_GL000215, A0A0R1UAC6)
  (2R)-3-phosphoglycerate + ATP = (2R)-3-phospho-glyceroyl phosphate + ADP [RHEA:14801]
Step 3 of 5: phosphoglycerate mutase (2,3-diphosphoglycerate-dependent) (EC 5.4.2.11); phosphoglycerate mutase (2,3-diphosphoglycerate-independent) (EC 5.4.2.12). Genes: gpmA (FC46_GL001894, A0A0R1UAT7), gpmA (FC46_GL001016, A0A0R1UCN4)
  (2R)-2-phosphoglycerate = (2R)-3-phosphoglycerate [RHEA:15901]
Step 4 of 5: phosphopyruvate hydratase (EC 4.2.1.11). Genes: eno (FC46_GL001745, A0A0R1UHS9)
  (2R)-2-phosphoglycerate = phosphoenolpyruvate + H2O [RHEA:10164]
Step 5 of 5: pyruvate kinase (EC 2.7.1.40). Genes: FC46_GL001663 (A0A0R1UJB5)
  pyruvate + ATP = phosphoenolpyruvate + ADP + H(+) [RHEA:18157]
